Carbohydrate-active enzymes of one genome, by CAZy family (JGI protein ids).
Glycoside Hydrolases (GH) in 209 proteins; GlycosylTransferases (GT) in 68 proteins; Polysaccharide Lyases (PL) in 17 proteins; Carbohydrate Esterases (CE) in 31 proteins; Auxiliary Activitys (AA) in 70 proteins; Carbohydrate-Binding Modules (CBM) in 53 proteins

GH1 (2): 8844; 10718
GH2 (3): 372; 2516; 2076
GH3 (13): 10023; 6716; 5233; 6846; 2934; 6712; 10515; 2824; 6847; 951; 7426; 2935; 8968
GH5 (14): 9014; 10107; 3576; 10566; 4500; 970; 16; 10711; 1791; 7622; 5114; 10995; 5140; 10840
GH5+GT58 (1): 6970
GH7 (2): 10125; 8033
GH7+CBM1 (2): 8032; 4501
GH9 (1): 8533
GH10 (4): 8781; 8498; 6969; 5036
GH11 (1): 2005
GH11+CBM1 (1): 8680
GH12 (3): 3782; 6482; 399
GH13 (2): 7044; 606
GH13+GH133 (1): 1684
GH13+GT5 (1): 10604
GH15 (1): 7186
GH15+CBM20 (2): 9193; 8431
GH16 (25): 7253; 1962; 1595; 7252; 1411; 9262; 7724; 5196; 6619; 2306; 9786; 3685; 5062; 6130; 9970; 75; 3378; 777; 6747; 6554; 980; 2848; 5029; 1917; 4199
GH17 (7): 413; 9055; 9012; 9051; 9020; 522; 5185
GH18 (7): 8834; 8789; 5237; 917; 9462; 1963; 2698
GH18+CBM5 (3): 5022; 2870; 10263
GH18+CBM5+CBM5 (1): 2697
GH20 (1): 3388
GH23 (1): 9638
GH25 (1): 3695
GH27 (4): 4840; 685; 7429; 10348
GH27+CBMnc (1): 9220
GH28 (7): 8452; 3248; 7809; 2174; 6197; 9445; 7810
GH29 (1): 8069
GH30 (2): 8362; 10794
GH31 (5): 6764; 6008; 10822; 4529; 6613
GH35 (5): 10738; 3024; 8971; 6438; 10391
GH37 (2): 9086; 7418
GH38 (1): 10467
GH43 (2): 9435; 9362
GH43+CBM35 (1): 4204
GH43+CBM91 (1): 1986
GH44 (1): 2369
GH47 (10): 3129; 4095; 7799; 2551; 6642; 4091; 147; 6007; 7806; 4096
GH51 (2): 978; 8798
GH53 (1): 2292
GH55 (2): 6186; 7624
GH63 (1): 960
GH71 (2): 361; 9368
GH72+CBM43 (1): 2730
GH74 (1): 8906
GH76 (1): 1932
GH78 (2): 9486; 4299
GH79 (8): 10270; 10243; 7129; 10429; 10097; 146; 10425; 7574
GH81+CBM92 (2): 8364; 8341
GH85 (1): 5570
GH88 (2): 6987; 6974
GH92 (4): 1531; 6479; 7634; 5875
GH95 (2): 6508; 6550
GH105 (4): 6494; 6495; 8554; 6496
GH115 (2): 2862; 5744
GH125 (1): 7987
GH128 (4): 8576; 1107; 495; 6052
GH131+CBM1 (1): 5631
GH135 (1): 24
GH152 (3): 3267; 2882; 2888
GH154 (1): 881
GH195 (1): 6666
GHnc (5): 2944; 2166; 9827; 3674; 6173
GT1 (4): 2732; 9514; 1440; 6952
GT2 (12): 5335; 1707; 7529; 8318; 7170; 165; 1836; 5805; 2370; 7291; 98; 2511
GT3 (1): 3
GT4 (4): 1088; 6946; 2450; 763
GT8 (3): 1309; 8988; 7357
GT15 (6): 10582; 3311; 10581; 9847; 9832; 2391
GT17 (1): 9461
GT20 (2): 9929; 8787
GT21 (1): 6755
GT22 (3): 3058; 4886; 1807
GT24 (1): 6312
GT31 (1): 4959
GT32 (1): 901
GT33 (1): 4251
GT35 (1): 4442
GT39 (3): 6143; 7780; 5552
GT48 (2): 10560; 3268
GT49 (1): 7478
GT50 (1): 428
GT57 (2): 2580; 2881
GT59 (1): 2754
GT66 (2): 7441; 2423
GT69 (1): 2360
GT76 (3): 7053; 2876; 9320
GT90 (4): 5858; 3030; 8125; 6468
GTnc (4): 6553; 74; 2791; 6131
PL1 (2): 3948; 1563
PL3 (1): 1324
PL4 (1): 1420
PL8 (3): 5682; 10954; 10952
PL14 (7): 1972; 10123; 4470; 2448; 4471; 1971; 3140
PL35 (1): 6751
PL38 (1): 10700
PL42 (1): 9229
CE1 (2): 3675; 3676
CE1+CBM1 (3): 8513; 10145; 9469
CE4 (6): 2774; 6593; 6588; 2477; 7843; 6591
CE5 (3): 5147; 8094; 8770
CE8 (4): 7811; 10386; 3408; 10370
CE9 (1): 7504
CE12 (3): 1829; 576; 1828
CE15 (1): 315
CE16 (4): 5792; 4892; 6406; 407
CEnc (2): 10633; 7633
AA1 (15): 5606; 747; 5877; 8667; 1571; 600; 4781; 2095; 5350; 6689; 8755; 5531; 7162; 4778; 4787
AA2 (2): 4605; 2122
AA3 (27): 524; 7635; 10495; 7191; 267; 11105; 7402; 520; 8496; 4783; 1203; 10815; 8113; 8112; 7632; 10812; 3005; 9074; 2052; 3898; 2875; 6467; 4930; 3364; 7646; 8397; 9278
AA5 (7): 1537; 8042; 5894; 8649; 73; 8313; 8041
AA6 (2): 8757; 9105
AA7 (2): 5266; 5267
AA8+AA3 (1): 1385
AA9 (8): 3777; 1009; 5914; 7154; 9280; 3814; 5916; 3811
AA9+CBM1 (2): 4009; 5105
AA14 (2): 4494; 3431
AAnc (1): 10399
CBM1 (2): 1964; 7293
CBM1+CE15 (1): 6440
CBM1+CE16 (1): 8054
CBM1+GH10 (2): 8501; 6968
CBM1+GH3 (1): 8934
CBM1+GH5 (4): 591; 8229; 590; 9447
CBM1+GH6 (2): 3983; 5052
CBM12 (1): 3609
CBM13 (7): 2201; 358; 7700; 3308; 6171; 7699; 3309
CBM21 (2): 2434; 3240
CBM48 (1): 3206
CBM48+GH13 (1): 5189
CBM50 (2): 190; 181
CBM50+CBM50 (2): 6448; 232
CBM50+CBM50+CBM50+CBM50 (1): 2963
CBM67 (1): 1253
CBM67+CBM67 (1): 2154

Together, these records describe Termitomyces sp. J132 (TerJ132_1).